Organism: Parafilimonas terrae. Proteins placed by automatic annotation (unreviewed entries).

Sub-pathway: D-ribose 5-phosphate from beta-D-ribopyranose
Step 2 of 2: ribokinase (EC 2.7.1.15). Genes: rbsK (SAMN05444277_10595, A0A1I5VNC5)
  D-ribose + ATP = D-ribose 5-phosphate + ADP + H(+) [RHEA:13697]

Pathway: D-ribose degradation (carbohydrate metabolism) in Parafilimonas terrae.
